GMP biosynthesis in Stenotrophomonas chelatiphaga

Class: Purine metabolism. Proteins placed by automatic annotation (unreviewed entries).

Sub-pathway: GMP from XMP (L-Gln route)
Step 1 of 1: GMP synthase (glutamine-hydrolyzing) (EC 6.3.5.2). Genes: guaA (ABB28_00305, A0A0R0D7K5)
  XMP + L-glutamine + ATP + H2O = GMP + L-glutamate + AMP + diphosphate + 2 H(+) [RHEA:11680]
